Regulon: Brast09G143700 targets
Species: Brachypodium stacei
Database: PlantRegMap
Method: promoter scan with the factor's binding motif, no further support

Genes with the motif in their promoter (800):
Brast01G002800, Brast01G005000, Brast01G007000, Brast01G009800, Brast01G013800, Brast01G018100, Brast01G022200, Brast01G023400, Brast01G024700, Brast01G026000, Brast01G031100, Brast01G037700, Brast01G038300, Brast01G046500, Brast01G055300, Brast01G073500, Brast01G074900, Brast01G086100, Brast01G087500, Brast01G099400, Brast01G105700, Brast01G117600, Brast01G117700, Brast01G122300, Brast01G131900,
Brast01G138500, Brast01G141400, Brast01G142200, Brast01G142400, Brast01G144700, Brast01G146200, Brast01G162800, Brast01G173600, Brast01G185900, Brast01G191800, Brast01G192900, Brast01G193800, Brast01G210700, Brast01G211100, Brast01G216400, Brast01G219200, Brast01G221700, Brast01G234100, Brast01G238800, Brast01G244000, Brast01G253000, Brast01G253100, Brast01G256500, Brast01G256800, Brast01G257900,
Brast01G261600, Brast01G264800, Brast01G265500, Brast01G265600, Brast01G273800, Brast01G274200, Brast01G275900, Brast01G287300, Brast01G287700, Brast01G289500, Brast01G295000, Brast01G295700, Brast01G301300, Brast01G307900, Brast01G310900, Brast01G312200, Brast01G312700, Brast01G318900, Brast01G322600, Brast01G325000, Brast01G341300, Brast01G347600, Brast01G352600, Brast01G353700, Brast01G357200,
Brast01G357600, Brast01G358300, Brast01G361600, Brast01G365000, Brast01G365800, Brast01G366800, Brast01G371200, Brast01G372800, Brast01G373100, Brast01G373200, Brast01G381800, Brast01G387800, Brast01G390800, Brast01G395500, Brast01G399000, Brast01G400800, Brast01G406500, Brast01G407500, Brast01G409100, Brast02G000800, Brast02G001900, Brast02G003800, Brast02G007200, Brast02G008300, Brast02G012800,
Brast02G015400, Brast02G023400, Brast02G025200, Brast02G028000, Brast02G031300, Brast02G036100, Brast02G040200, Brast02G045300, Brast02G046300, Brast02G047300, Brast02G047700, Brast02G049500, Brast02G051900, Brast02G054200, Brast02G055900, Brast02G056100, Brast02G061600, Brast02G067400, Brast02G080300, Brast02G085700, Brast02G089600, Brast02G096100, Brast02G102300, Brast02G102800, Brast02G109100,
Brast02G109400, Brast02G117100, Brast02G119600, Brast02G121400, Brast02G129100, Brast02G133200, Brast02G137900, Brast02G138100, Brast02G139100, Brast02G140600, Brast02G147400, Brast02G150700, Brast02G152300, Brast02G155600, Brast02G160400, Brast02G165500, Brast02G176500, Brast02G178400, Brast02G196600, Brast02G197100, Brast02G201800, Brast02G213400, Brast02G213800, Brast02G214700, Brast02G230200,
Brast02G237000, Brast02G237100, Brast02G240100, Brast02G245300, Brast02G254900, Brast02G258100, Brast02G261300, Brast02G262200, Brast02G265400, Brast02G267300, Brast02G269200, Brast02G270400, Brast02G277900, Brast02G280300, Brast02G282000, Brast02G283000, Brast02G286700, Brast02G287900, Brast02G288100, Brast02G291600, Brast02G295500, Brast02G300100, Brast02G302800, Brast02G304800, Brast02G306000,
Brast02G307500, Brast02G307700, Brast02G311800, Brast02G312100, Brast02G321200, Brast02G325000, Brast02G337300, Brast02G346900, Brast02G347100, Brast02G351300, Brast02G352700, Brast02G352900, Brast02G359100, Brast02G374900, Brast02G378800, Brast02G384800, Brast02G386700, Brast03G002100, Brast03G006300, Brast03G021100, Brast03G021200, Brast03G022400, Brast03G027200, Brast03G029400, Brast03G032000,
Brast03G033700, Brast03G034000, Brast03G034200, Brast03G037000, Brast03G037200, Brast03G038800, Brast03G044900, Brast03G051500, Brast03G052100, Brast03G054500, Brast03G055900, Brast03G058600, Brast03G061200, Brast03G064700, Brast03G064900, Brast03G066700, Brast03G072700, Brast03G074700, Brast03G078200, Brast03G078800, Brast03G085600, Brast03G087400, Brast03G088300, Brast03G100600, Brast03G103200,
Brast03G108100, Brast03G113400, Brast03G115000, Brast03G120100, Brast03G121000, Brast03G122800, Brast03G127200, Brast03G127700, Brast03G134000, Brast03G137600, Brast03G139800, Brast03G146400, Brast03G146700, Brast03G163500, Brast03G163900, Brast03G164700, Brast03G165800, Brast03G166600, Brast03G167900, Brast03G175400, Brast03G176900, Brast03G179900, Brast03G194500, Brast03G194900, Brast03G199500,
Brast03G203100, Brast03G206700, Brast03G207800, Brast03G215400, Brast03G221100, Brast03G221500, Brast03G224000, Brast03G230800, Brast03G231500, Brast03G233900, Brast03G235500, Brast03G239300, Brast03G239800, Brast03G240000, Brast03G242800, Brast03G245100, Brast03G251100, Brast03G251900, Brast03G258400, Brast03G261000, Brast03G261900, Brast03G265000, Brast03G265400, Brast03G268600, Brast03G271200,
Brast03G273300, Brast03G275800, Brast03G278300, Brast03G291600, Brast03G292100, Brast03G294400, Brast03G296400, Brast03G299500, Brast03G301900, Brast03G308600, Brast03G308800, Brast03G310800, Brast03G312500, Brast04G004700, Brast04G005500, Brast04G025200, Brast04G029000, Brast04G031100, Brast04G032500, Brast04G045300, Brast04G052100, Brast04G055400, Brast04G056300, Brast04G059300, Brast04G059400,
Brast04G067000, Brast04G067600, Brast04G075000, Brast04G075100, Brast04G079200, Brast04G080500, Brast04G081900, Brast04G086300, Brast04G086800, Brast04G094900, Brast04G097800, Brast04G099900, Brast04G104600, Brast04G109800, Brast04G111400, Brast04G118100, Brast04G124100, Brast04G127600, Brast04G141100, Brast04G144400, Brast04G144500, Brast04G157800, Brast04G162300, Brast04G163100, Brast04G171700,
Brast04G174100, Brast04G175100, Brast04G175700, Brast04G176100, Brast04G179800, Brast04G181400, Brast04G182300, Brast04G185000, Brast04G186400, Brast04G188200, Brast04G190000, Brast04G190700, Brast04G194400, Brast04G195000, Brast04G197500, Brast04G203900, Brast04G205200, Brast04G205700, Brast04G210100, Brast04G211800, Brast04G215900, Brast04G221200, Brast04G221600, Brast04G233100, Brast04G236700,
Brast04G240800, Brast04G241900, Brast04G247200, Brast04G251600, Brast04G252800, Brast04G260800, Brast04G265600, Brast04G265700, Brast04G265900, Brast04G270000, Brast04G274600, Brast04G275700, Brast04G277600, Brast04G285800, Brast04G288500, Brast04G292300, Brast04G300200, Brast04G307100, Brast04G307400, Brast04G308000, Brast04G313500, Brast04G322300, Brast04G324200, Brast04G324400, Brast04G324500,
Brast04G329700, Brast04G330800, Brast04G343100, Brast05G008600, Brast05G009300, Brast05G026600, Brast05G033300, Brast05G036800, Brast05G039500, Brast05G040100, Brast05G047200, Brast05G051900, Brast05G055100, Brast05G057500, Brast05G058800, Brast05G061100, Brast05G064000, Brast05G068800, Brast05G070300, Brast05G073300, Brast05G083000, Brast05G087900, Brast05G089100, Brast05G092500, Brast05G093500,
Brast05G099200, Brast05G101400, Brast05G101800, Brast05G103700, Brast05G109000, Brast05G109400, Brast05G112900, Brast05G115200, Brast05G116200, Brast05G117700, Brast05G122200, Brast05G124200, Brast05G130800, Brast05G131100, Brast05G144400, Brast05G144500, Brast05G146100, Brast05G150600, Brast05G155200, Brast05G156900, Brast05G175900, Brast05G181700, Brast05G184000, Brast05G184600, Brast05G188600,
Brast05G188900, Brast05G193500, Brast05G200300, Brast05G201800, Brast05G205500, Brast05G208300, Brast05G208400, Brast05G211300, Brast05G216800, Brast05G217400, Brast05G219700, Brast05G220200, Brast05G223100, Brast05G227000, Brast05G228300, Brast05G239600, Brast05G254300, Brast05G255000, Brast05G259700, Brast05G260000, Brast05G268100, Brast05G272400, Brast05G273400, Brast05G274300, Brast05G274400,
Brast05G275300, Brast05G276500, Brast05G281000, Brast05G281800, Brast05G281900, Brast05G286500, Brast05G293600, Brast05G302100, Brast06G006400, Brast06G008600, Brast06G011700, Brast06G018400, Brast06G018600, Brast06G018700, Brast06G023400, Brast06G023700, Brast06G028600, Brast06G035300, Brast06G036600, Brast06G036800, Brast06G039800, Brast06G043500, Brast06G046600, Brast06G046900, Brast06G047700,
Brast06G050500, Brast06G052700, Brast06G054900, Brast06G061200, Brast06G071800, Brast06G073000, Brast06G073700, Brast06G073800, Brast06G077300, Brast06G078200, Brast06G089000, Brast06G096000, Brast06G097100, Brast06G099900, Brast06G103300, Brast06G108400, Brast06G112700, Brast06G116100, Brast06G116300, Brast06G116800, Brast06G116900, Brast06G118900, Brast06G119200, Brast06G126600, Brast06G127100,
Brast06G127700, Brast06G127900, Brast06G128600, Brast06G132600, Brast06G134800, Brast06G136200, Brast06G138500, Brast06G139600, Brast06G143100, Brast06G144700, Brast06G148200, Brast06G150300, Brast06G154700, Brast06G160100, Brast06G171400, Brast06G172300, Brast06G172400, Brast06G175600, Brast06G184700, Brast06G187100, Brast06G189000, Brast06G200800, Brast06G201400, Brast06G202700, Brast06G211500,
Brast06G221500, Brast06G222800, Brast06G223200, Brast06G224900, Brast06G226200, Brast06G231200, Brast06G236300, Brast06G244300, Brast06G246800, Brast07G002200, Brast07G002300, Brast07G006800, Brast07G009000, Brast07G010300, Brast07G023200, Brast07G032600, Brast07G035300, Brast07G037100, Brast07G047800, Brast07G050900, Brast07G052000, Brast07G060300, Brast07G061700, Brast07G065000, Brast07G068500,
Brast07G069900, Brast07G070900, Brast07G072000, Brast07G076800, Brast07G078000, Brast07G081100, Brast07G082600, Brast07G083300, Brast07G083700, Brast07G093600, Brast07G094000, Brast07G095400, Brast07G098200, Brast07G116200, Brast07G116800, Brast07G128100, Brast07G128600, Brast07G130000, Brast07G133500, Brast07G137000, Brast07G145000, Brast07G146900, Brast07G150800, Brast07G151500, Brast07G159100,
Brast07G163800, Brast07G164300, Brast07G170200, Brast07G171700, Brast07G173600, Brast07G173700, Brast07G182200, Brast07G182600, Brast07G183100, Brast07G190700, Brast07G210700, Brast07G211300, Brast07G214200, Brast07G218400, Brast07G223200, Brast07G224800, Brast07G225700, Brast07G230400, Brast07G233400, Brast07G236500, Brast07G238300, Brast07G244700, Brast07G246200, Brast08G000300, Brast08G002300,
Brast08G005100, Brast08G006900, Brast08G007200, Brast08G008200, Brast08G008500, Brast08G010600, Brast08G011600, Brast08G015900, Brast08G016000, Brast08G016800, Brast08G021500, Brast08G021800, Brast08G023300, Brast08G034700, Brast08G038200, Brast08G051200, Brast08G057800, Brast08G059600, Brast08G061600, Brast08G061800, Brast08G068200, Brast08G070800, Brast08G071200, Brast08G071300, Brast08G075400,
Brast08G080100, Brast08G088000, Brast08G095400, Brast08G107000, Brast08G110000, Brast08G117700, Brast08G119700, Brast08G124500, Brast08G132800, Brast08G133900, Brast08G138300, Brast08G155900, Brast08G156000, Brast08G159900, Brast08G162400, Brast08G168200, Brast08G169300, Brast08G169500, Brast08G179600, Brast08G180900, Brast08G182500, Brast08G186200, Brast08G188600, Brast08G189800, Brast08G195400,
Brast08G200300, Brast08G200500, Brast08G203400, Brast08G204500, Brast08G211000, Brast08G213000, Brast08G213100, Brast08G218100, Brast08G222000, Brast08G222700, Brast08G225300, Brast08G228000, Brast08G231000, Brast08G242500, Brast08G244500, Brast08G244700, Brast08G248400, Brast08G248500, Brast08G249800, Brast09G000600, Brast09G002000, Brast09G002300, Brast09G005000, Brast09G026200, Brast09G026300,
Brast09G029800, Brast09G034400, Brast09G035400, Brast09G036300, Brast09G045500, Brast09G048400, Brast09G052400, Brast09G056300, Brast09G064800, Brast09G068900, Brast09G073900, Brast09G076300, Brast09G085600, Brast09G097700, Brast09G107500, Brast09G109700, Brast09G111300, Brast09G113700, Brast09G123100, Brast09G126600, Brast09G132900, Brast09G134700, Brast09G139800, Brast09G141500, Brast09G142000,
Brast09G154000, Brast09G162900, Brast09G165400, Brast09G165500, Brast09G171800, Brast09G172200, Brast09G177300, Brast09G177700, Brast09G177900, Brast09G184500, Brast09G185900, Brast09G191000, Brast09G198600, Brast09G199900, Brast09G202400, Brast09G205500, Brast09G213800, Brast09G215500, Brast09G219000, Brast09G219200, Brast09G222300, Brast09G241400, Brast09G244500, Brast09G245200, Brast09G245500,
Brast09G246200, Brast09G249800, Brast09G258500, Brast09G261700, Brast09G261800, Brast09G270600, Brast10G008200, Brast10G009000, Brast10G009200, Brast10G009500, Brast10G009600, Brast10G010600, Brast10G011300, Brast10G016600, Brast10G016900, Brast10G019200, Brast10G027600, Brast10G029100, Brast10G031200, Brast10G040500, Brast10G040600, Brast10G041000, Brast10G042200, Brast10G045600, Brast10G048700,
Brast10G053000, Brast10G054900, Brast10G055300, Brast10G058800, Brast10G059600, Brast10G060100, Brast10G065000, Brast10G069800, Brast10G073600, Brast10G073700, Brast10G085400, Brast10G086400, Brast10G091000, Brast10G091300, Brast10G092900, Brast10G095700, Brast10G096600, Brast10G103300, Brast10G105000, Brast10G107400, Brast10G113900, Brast10G116200, Brast10G116800, Brast10G118500, Brast10G122800,
Brast10G124000, Brast10G131300, Brast10G131600, Brast10G136500, Brast10G143700, Brast10G143800, Brast10G146100, Brast10G151300, Brast10G152900, Brast10G153700, Brast10G158200, Brast10G165600, Brast10G165900, Brast10G168900, Brast10G170400, Brast10G173400, Brast10G177400, Brast10G177600, Brast10G177800, Brast10G182600, Brast10G183400, Brast10G189700, Brast10G196900, Brast10G199500, Brast10G201000
